Folate transport and metabolism - Sphingobium xenophagum
KEGG pathway shyd04981
Organism: Sphingobium xenophagum (Prokaryotes > Bacteria > Alphaproteobacteria > Sphingobium)
Derived from the reference map by orthology, which does not show that the pathway is active here.
Class: Organismal Systems > Digestive system

## Genes
CJD35_13270: 5-formyltetrahydrofolate cyclo-ligase [K01934; EC 6.3.3.2]
CJD35_00940: dihydrofolate reductase [K00287; EC 1.5.1.3]
glyA (CJD35_14585): serine hydroxymethyltransferase [K00600; EC 2.1.2.1]
thyA (CJD35_13315): thymidylate synthase [K00560; EC 2.1.1.45]
CJD35_09405: 5-methyltetrahydrofolate--homocysteine methyltransferase [K00548; EC 2.1.1.13]
metH (CJD35_09410): methionine synthase [K00548; EC 2.1.1.13]
